L-tryptophan biosynthesis in Planobispora longispora

Class: Amino-acid biosynthesis. Proteins placed by automatic annotation (unreviewed entries).

Sub-pathway: L-tryptophan from chorismate
Step 1 of 5: anthranilate synthase (EC 4.1.3.27). Genes: Plo01_68860 (A0A8J3RV38)
  chorismate + L-glutamine = anthranilate + pyruvate + L-glutamate + H(+) [RHEA:21732]
Step 2 of 5: anthranilate phosphoribosyltransferase (EC 2.4.2.18). Genes: trpD (Plo01_79690, A0A8J3RUD5)
  N-(5-phospho-beta-D-ribosyl)anthranilate + diphosphate = 5-phospho-alpha-D-ribose 1-diphosphate + anthranilate [RHEA:11768]
Step 3 of 5: phosphoribosylanthranilate isomerase (EC 5.3.1.24). Genes: trpF (Plo01_64160, A0A8J3RQL4)
  N-(5-phospho-beta-D-ribosyl)anthranilate = 1-(2-carboxyphenylamino)-1-deoxy-D-ribulose 5-phosphate [RHEA:21540]
Step 4 of 5: indole-3-glycerol-phosphate synthase (EC 4.1.1.48). Genes: trpC1 (Plo01_05290, A0A8J3RG49)
  1-(2-carboxyphenylamino)-1-deoxy-D-ribulose 5-phosphate + H(+) = (1S,2R)-1-C-(indol-3-yl)glycerol 3-phosphate + CO2 + H2O [RHEA:23476]
Step 5 of 5: tryptophan synthase (EC 4.2.1.20). Genes: trpB_1 (Plo01_05280, A0A8J3RFV9), trpA_1 (Plo01_05270, A0A8J3RKS5), trpB_2 (Plo01_57250, A0A8J3RSA7), trpA_2 (Plo01_57240, A0A8J3W7W8)
  (1S,2R)-1-C-(indol-3-yl)glycerol 3-phosphate + L-serine = D-glyceraldehyde 3-phosphate + L-tryptophan + H2O [RHEA:10532]
